D-Amino acid metabolism - Pseudodesulfovibrio profundus
KEGG pathway pprf00470
Organism: Pseudodesulfovibrio profundus (Prokaryotes > Bacteria > Thermodesulfobacteriota > Pseudodesulfovibrio)
Genes are placed on KEGG's reference pathway by orthology. The organism may not use every step.
Class: Metabolism > Metabolism of other amino acids

## Reactions
L-Alanine <=> D-Alanine (R00401, EC 5.1.1.1). Catalysed by alanine racemase: alr (DPRO_2584).
D-Alanine => D-Alanyl-D-alanine. ATP + 2 D-Alanine <=> ADP + Orthophosphate + D-Alanyl-D-alanine (R01150, EC 6.3.2.4). Catalysed by D-alanine-D-alanine ligase: ddl (DPRO_3943).
L-Aspartate <=> D-Aspartate (R00491, EC 5.1.1.13). Catalysed by aspartate racemase: ygeA (DPRO_3023).
D-Glutamine => D-Glutamate. D-Glutamine + H2O <=> D-Glutamate + Ammonia (R01579, EC 3.5.1.2). Catalysed by phosphoribosylformylglycinamidine synthase subunit PurQ / glutaminase: purQ (DPRO_0327).
D-Glutamate => UDP-N-acetylmuramoyl-L-alanyl-D-glutamate. ATP + UDP-N-acetylmuramoyl-L-alanine + D-Glutamate <=> ADP + Orthophosphate + UDP-N-acetylmuramoyl-L-alanyl-D-glutamate (R02783, EC 6.3.2.9). Catalysed by UDP-N-acetylmuramoylalanine--D-glutamate ligase: murD (DPRO_2696).
L-Glutamate <=> D-Glutamate (R00260, EC 5.1.1.3). Catalysed by glutamate racemase: murI (DPRO_2031).
LL-2,6-Diaminoheptanedioate <=> meso-2,6-Diaminoheptanedioate (R02735, EC 5.1.1.7). Catalysed by diaminopimelate epimerase: dapF (DPRO_2362).
meso-2,6-Diaminoheptanedioate => L-Lysine. meso-2,6-Diaminoheptanedioate <=> L-Lysine + CO2 (R00451, EC 4.1.1.20). Catalysed by diaminopimelate decarboxylase: lysA (DPRO_0405).

## Compounds on the reference map, across all species
Pyruvate; L-Glutamate; 2-Oxoglutarate; Oxaloacetate; Glycine; L-Alanine; L-Lysine; L-Aspartate; L-Arginine; L-Glutamine; L-Serine; L-Methionine; L-Ornithine; L-Phenylalanine; Acetaldehyde; L-Cysteine; D-Alanine; Putrescine; L-Histidine; L-Proline; Phenylpyruvate; L-Threonine; D-Glutamate; D-Aspartate; 5-Aminopentanoate; 2,5-Dioxopentanoate; D-Ornithine; N-Acetyl-L-glutamate; LL-2,6-Diaminoheptanedioate; meso-2,6-Diaminoheptanedioate; UDP-N-acetylmuramoyl-L-alanyl-D-glutamate; D-Lysine; D-Serine; D-Proline; D-Arginine; D-Cysteine; D-Glutamine; D-Threonine; D-Methionine; D-Alanyl-D-alanine; 5-Amino-2-oxopentanoic acid; Hydroxyproline; 4-Methylthio-2-oxobutanoic acid; Bacitracin; Cadaverine; D-Lombricine; 5-Oxo-D-proline; D-Phenylalanine; N-Phospho-D-lombricine; 6-Amino-2-oxohexanoate; 2-Amino-4-oxopentanoic acid; cis-4-Hydroxy-D-proline; 1-Pyrroline-2-carboxylate; 5-Guanidino-2-oxopentanoate; 5-D-Glutamyl-D-glutamyl-peptide; (2R,4S)-2,4-Diaminopentanoate; O-D-Alanyl-poly(ribitol phosphate); 1-Pyrroline-4-hydroxy-2-carboxylate; D-Alanyl-alanyl-poly(glycerolphosphate); (2R,5S)-2,5-Diaminohexanoate; N-Acetyl-D-phenylalanine; 2-Amino-5-oxohexanoate; Linatine; 2-Oxo-4-hydroxy-5-aminovalerate; Pyrrole-2-carboxylate; D-Histidine; Staphylopine; (2S)-2-Amino-4-{[(1R)-1-carboxy-2-(1H-imidazol-4-yl)ethyl]amino}butanoate; N-Acetyl-D-glutamate

## Related pathways
Glycolysis / Gluconeogenesis; Citrate cycle (TCA cycle); Alanine, aspartate and glutamate metabolism; Glycine, serine and threonine metabolism; Cysteine and methionine metabolism; Lysine biosynthesis; Lysine degradation; Arginine and proline metabolism; Histidine metabolism; Phenylalanine metabolism; Peptidoglycan biosynthesis; Pyruvate metabolism
